IMP biosynthesis via de novo pathway in Moorella mulderi DSM 14980

Class: Purine metabolism. Proteins placed by automatic annotation (unreviewed entries).

Sub-pathway: IMP from 5-formamido-1-(5-phospho-D-ribosyl)imidazole-4-carboxamide
Step 1 of 1: IMP cyclohydrolase (EC 3.5.4.10); phosphoribosylaminoimidazolecarboxamide formyltransferase (EC 2.1.2.3). Genes: purH (MOMUL_18750, A0A151AWQ8)
  IMP + H2O = 5-formamido-1-(5-phospho-D-ribosyl)imidazole-4-carboxamide [RHEA:18445]
  (6R)-10-formyltetrahydrofolate + 5-amino-1-(5-phospho-beta-D-ribosyl)imidazole-4-carboxamide = 5-formamido-1-(5-phospho-D-ribosyl)imidazole-4-carboxamide + (6S)-5,6,7,8-tetrahydrofolate [RHEA:22192]

Sub-pathway: N(1)-(5-phospho-D-ribosyl)glycinamide from 5-phospho-alpha-D-ribose 1-diphosphate
Step 1 of 2: amidophosphoribosyltransferase (EC 2.4.2.14). Genes: purF (MOMUL_18780, A0A151AWH2)
  5-phospho-beta-D-ribosylamine + L-glutamate + diphosphate = 5-phospho-alpha-D-ribose 1-diphosphate + L-glutamine + H2O [RHEA:14905]
Step 2 of 2: phosphoribosylamine--glycine ligase (EC 6.3.4.13). Genes: purD (MOMUL_18740, A0A151AWQ4)
  5-phospho-beta-D-ribosylamine + glycine + ATP = N(1)-(5-phospho-beta-D-ribosyl)glycinamide + ADP + phosphate + H(+) [RHEA:17453]

Sub-pathway: N(2)-formyl-N(1)-(5-phospho-D-ribosyl)glycinamide from N(1)-(5-phospho-D-ribosyl)glycinamide (10-formyl THF route)
Step 1 of 1: phosphoribosylglycinamide formyltransferase 1 (EC 2.1.2.2). Genes: purN (MOMUL_18760, A0A151AWF1)
  N(1)-(5-phospho-beta-D-ribosyl)glycinamide + (6R)-10-formyltetrahydrofolate = N(2)-formyl-N(1)-(5-phospho-beta-D-ribosyl)glycinamide + (6S)-5,6,7,8-tetrahydrofolate + H(+) [RHEA:15053]

Sub-pathway: 5-amino-1-(5-phospho-D-ribosyl)imidazole from N(2)-formyl-N(1)-(5-phospho-D-ribosyl)glycinamide
Step 1 of 2: phosphoribosylformylglycinamidine synthase (EC 6.3.5.3). Genes: purS (MOMUL_18810, A0A151AWE8), purL (MOMUL_18790, A0A151AX53)
  N(2)-formyl-N(1)-(5-phospho-beta-D-ribosyl)glycinamide + L-glutamine + ATP + H2O = 2-formamido-N(1)-(5-O-phospho-beta-D-ribosyl)acetamidine + L-glutamate + ADP + phosphate + H(+) [RHEA:17129]
Step 1 of 2: phosphoribosylformylglycinamidine synthase (EC 6.3.5.3); glutaminase (EC 3.5.1.2). Genes: purQ (MOMUL_18800, A0A151AWJ0)
  N(2)-formyl-N(1)-(5-phospho-beta-D-ribosyl)glycinamide + L-glutamine + ATP + H2O = 2-formamido-N(1)-(5-O-phospho-beta-D-ribosyl)acetamidine + L-glutamate + ADP + phosphate + H(+) [RHEA:17129]
  L-glutamine + H2O = L-glutamate + NH4(+) [RHEA:15889]
Step 2 of 2: phosphoribosylformylglycinamidine cyclo-ligase (EC 6.3.3.1). Genes: purM (MOMUL_18770, A0A151AWG4)
  2-formamido-N(1)-(5-O-phospho-beta-D-ribosyl)acetamidine + ATP = 5-amino-1-(5-phospho-beta-D-ribosyl)imidazole + ADP + phosphate + H(+) [RHEA:23032]

Sub-pathway: 5-amino-1-(5-phospho-D-ribosyl)imidazole-4-carboxylate from 5-amino-1-(5-phospho-D-ribosyl)imidazole (N5-CAIR route)
Step 2 of 2: 5-(carboxyamino)imidazole ribonucleotide mutase (EC 5.4.99.18). Genes: purE (MOMUL_18850, A0A151AWS4)
  5-carboxyamino-1-(5-phospho-D-ribosyl)imidazole + H(+) = 5-amino-1-(5-phospho-D-ribosyl)imidazole-4-carboxylate [RHEA:13193]

Sub-pathway: 5-amino-1-(5-phospho-D-ribosyl)imidazole-4-carboxamide from 5-amino-1-(5-phospho-D-ribosyl)imidazole-4-carboxylate
Step 1 of 2: phosphoribosylaminoimidazolesuccinocarboxamide synthase (EC 6.3.2.6). Genes: purC (MOMUL_18820, A0A151AWR8)
  5-amino-1-(5-phospho-D-ribosyl)imidazole-4-carboxylate + L-aspartate + ATP = (2S)-2-[5-amino-1-(5-phospho-beta-D-ribosyl)imidazole-4-carboxamido]succinate + ADP + phosphate + 2 H(+) [RHEA:22628]
Step 2 of 2: adenylosuccinate lyase (EC 4.3.2.2). Genes: purB_2 (MOMUL_25240, A0A151AUF8), purB_1 (MOMUL_18840, A0A151AWR7)
  N(6)-(1,2-dicarboxyethyl)-AMP = fumarate + AMP [RHEA:16853]
  (2S)-2-[5-amino-1-(5-phospho-beta-D-ribosyl)imidazole-4-carboxamido]succinate = 5-amino-1-(5-phospho-beta-D-ribosyl)imidazole-4-carboxamide + fumarate [RHEA:23920]
